L-threonine biosynthesis in Guillardia theta CCMP2712

Class: Amino-acid biosynthesis. Proteins placed by automatic annotation (unreviewed entries).

Sub-pathway: L-threonine from L-aspartate
Step 1 of 5: aspartate kinase (EC 2.7.2.4); homoserine dehydrogenase (EC 1.1.1.3). Genes: GUITHDRAFT_81950 (L1I9F7)
  L-aspartate + ATP = 4-phospho-L-aspartate + ADP [RHEA:23776]
  L-homoserine + NADP(+) = L-aspartate 4-semialdehyde + NADPH + H(+) [RHEA:15761]
Step 2 of 5: aspartate-semialdehyde dehydrogenase (EC 1.2.1.11). Genes: GUITHDRAFT_106207 (L1JJ60), GUITHDRAFT_104660 (L1JML7)
  L-aspartate 4-semialdehyde + phosphate + NADP(+) = 4-phospho-L-aspartate + NADPH + H(+) [RHEA:24284]
Step 3 of 5: homoserine dehydrogenase (EC 1.1.1.3). Genes: GUITHDRAFT_95930 (L1IZ74)
  L-homoserine + NADP(+) = L-aspartate 4-semialdehyde + NADPH + H(+) [RHEA:15761]
Step 4 of 5: homoserine kinase (EC 2.7.1.39). Genes: GUITHDRAFT_165431 (L1INV7)
  L-homoserine + ATP = O-phospho-L-homoserine + ADP + H(+) [RHEA:13985]

Not placed at a step:
Other members. Genes: GUITHDRAFT_108847 (L1J9J9), GUITHDRAFT_107221 (L1JFJ2)
